Pyruvate fermentation in Fermentimonas caenicola

Class: Fermentation. Proteins placed by automatic annotation (unreviewed entries).

Sub-pathway: formate from pyruvate
Step 1 of 1: formate C-acetyltransferase (EC 2.3.1.54). Genes: pflB (ING2E5B_0477, A0A098BX50)
  formate + acetyl-CoA = pyruvate + CoA [RHEA:11844]
